AGORA2 Bacteroides pyogenes DSM20611: Valine, leucine, and isoleucine metabolism
Organism: Bacteroides pyogenes DSM20611
23 reactions and 11 genes.

reaction | equation | compartment | EC | gene rule | PMID
(R)-2,3-Dihydroxy-3-methylpentanoate:NADP+ oxidoreductase | (R)-2,3-Dihydroxy-3-methylpentanoate + NADP+ <=> (R)-3-Hydroxy-3-methyl-2-oxopentanoate + H+ + NADPH | cytosol | 1.1.1.86 | g.207059.CDS.1578 or g.207059.CDS.1578 | -
(S)-2-Aceto-2-hydroxybutanoate isomerase | (S)-2-Aceto-2-hydroxybutanoate <=> (R)-3-Hydroxy-3-methyl-2-oxopentanoate | cytosol | 1.1.1.86, 5.4.99.3 | g.207059.CDS.1578 or g.207059.CDS.1578 | -
dihydroxy-acid dehydratase (2,3-dihydroxy-3-methylbutanoate) | (R)-2,3-Dihydroxy-3-methylbutanoate => 3-methyl-2-oxobutanoate + H2O | cytosol | 4.2.1.9 | g.207059.CDS.1053 | -
3-methyl-2-oxobutanoate synthase | 3-Carboxy-3-hydroxy-4-methylpentanoate + CoA + H+ <=> 3-methyl-2-oxobutanoate + Acetyl-CoA + H2O | cytosol | 2.3.3.13, 4.1.3.12 | g.207059.CDS.2330 | -
Valine Transaminase | 2-Oxoglutarate + L-valine <=> 3-methyl-2-oxobutanoate + L-glutamate | cytosol | 2.6.1.42, 2.6.1.6 | g.207059.CDS.3151 | -
Isoleucine Transaminase | 2-Oxoglutarate + L-isoleucine <=> 3-methyl-2-oxopentanoate + L-glutamate | cytosol | 2.6.1.42 | g.207059.CDS.3151 | -
2-oxoisovalerate dehydrogenase (acylating; 3-methyl-2-oxopentanoate) | 3-methyl-2-oxopentanoate + CoA + NAD+ => 2-methylbutanoyl-CoA(4-) + CO2 + NADH | cytosol | 1.2.1.25 | - | -
Leucine Transaminase | 2-Oxoglutarate + L-leucine <=> 4-methyl-2-oxopentanoate + L-glutamate | cytosol | 2.6.1.42, 2.6.1.6, 2.6.1.67 | g.207059.CDS.3151 | -
2-oxoisovalerate dehydrogenase (acylating; 4-methyl-2-oxopentaoate) | 4-methyl-2-oxopentanoate + CoA + NAD+ <=> CO2 + Isovaleryl-CoA + NADH | cytosol | 1.2.1.25 | - | -
Dihydroxy-acid dehydratase (2,3-dihydroxy-3-methylpentanoate) | (R)-2,3-Dihydroxy-3-methylpentanoate => 3-methyl-2-oxopentanoate + H2O | cytosol | 4.2.1.9 | g.207059.CDS.1053 | -
3-isopropylmalate dehydrogenase (EC 1.1.1.85) | 3-Carboxy-2-hydroxy-4-methylpentanoate + NAD+ <=> 3-Carboxy-4-methyl-2-oxopentanoate + H+ + NADH | cytosol | 1.1.1.85 | g.207059.CDS.2566 or g.207059.CDS.2566 | -
2-Oxo-4-methyl-3-carboxypentanoate decarboxylation | 3-Carboxy-4-methyl-2-oxopentanoate + H+ => 4-methyl-2-oxopentanoate + CO2 | cytosol | 1.1.1.85 | g.207059.CDS.2566 | -
3-isopropylmalate dehydratase | 3-Carboxy-2-hydroxy-4-methylpentanoate <=> 2-Isopropylmaleate + H2O | cytosol | 4.2.1.33 | g.207059.CDS.2821 or g.207059.CDS.2154 or (g.207059.CDS.2821 and g.207059.CDS.2154) | -
2-isopropylmalate hydratase | 2-Isopropylmaleate + H2O <=> 3-Carboxy-3-hydroxy-4-methylpentanoate | cytosol | 4.2.1.33 | g.207059.CDS.2821 or g.207059.CDS.2154 or (g.207059.CDS.2821 and g.207059.CDS.2154) | -
ketol-acid reductoisomerase (2,3-dihydroxy-3-methylbutanoate) | (R)-2,3-Dihydroxy-3-methylbutanoate + NADP+ <=> (S)-2-Acetolactate + H+ + NADPH | cytosol | 1.1.1.86 | g.207059.CDS.1578 or g.207059.CDS.1578 | -
2-Acetolactate pyruvate-lyase (carboxylating) | (S)-2-Acetolactate + Thiamine diphosphate <=> Hydroxy ethyl Thiamin diphosphate + Pyruvate | cytosol | 2.2.1.6 | g.207059.CDS.1027 and g.207059.CDS.1166 | -
(S)-2-Aceto-2-hydroxybutanoate pyruvate-lyase (carboxylating) | 2-Oxobutanoate + Hydroxy ethyl Thiamin diphosphate <=> (S)-2-Aceto-2-hydroxybutanoate + Thiamine diphosphate | cytosol | 2.2.1.6 | g.207059.CDS.1166 and g.207059.CDS.1027 | -
pyruvatethiamin diphosphate acetaldehydetransferase | H+ + Pyruvate + Thiamine diphosphate => CO2 + Hydroxy ethyl Thiamin diphosphate | cytosol | 2.2.1.6 | g.207059.CDS.1166 and g.207059.CDS.1027 | -
(S)-2-Acetolactate isomerase | (S)-2-Acetolactate <=> 2-Oxo-3-hydroxyisovalerate | cytosol | 5.4.99.3, 1.1.1.86 | g.207059.CDS.1578 | -
ketol-acid reductoisomerase (2,3-dihydroxy-3-methylbutanoate) | (R)-2,3-Dihydroxy-3-methylbutanoate + NADP+ <=> 2-Oxo-3-hydroxyisovalerate + H+ + NADPH | cytosol | 1.1.1.86 | g.207059.CDS.1578 or g.207059.CDS.1578 | -
Leucine oxidation by gut bacteria | 2 H2O + 3 L-leucine => CO2 + 2 Isocaproate + Isovalerate, 3-Methylbutanoate + 3 Ammonium | cytosol | - | - | -
Methylmalonyl Coenzyme A Decarboxylase | H+ + (S)-methylmalonyl-CoA(5-) => CO2 + Propanoyl-CoA | cytosol | 4.1.1.9 | g.207059.CDS.837 or g.207059.CDS.290 | -
Valine oxidation by gut bacteria | 4 H2O + 5 L-valine => CO2 + H+ + 6 Isobutyrate, 2-Methylpropanoate + 5 Ammonium | cytosol | - | - | -